N(7)-methylguanine-tRNA biosynthesis in Pseudoxanthomonas suwonensis

Class: tRNA modification. Proteins placed by automatic annotation (unreviewed entries).

Member: tRNA (guanine(46)-N(7))-methyltransferase (EC 2.1.1.33). Genes: trmB (WQ53_04750, A0A0E3UMN0)
  guanosine(46) in tRNA + S-adenosyl-L-methionine = N(7)-methylguanosine(46) in tRNA + S-adenosyl-L-homocysteine [RHEA:42708]
